Pathway: Proteasome - Leishmania martiniquensis
KEGG pathway lmat03050
Organism: Leishmania martiniquensis (Eukaryotes > Protists > Euglenozoa > Kinetoplasts)
Genes are placed on KEGG's reference pathway by orthology. The organism may not use every step.
Class: Genetic Information Processing > Folding, sorting and degradation

## Genes
LSCM1_00163 (92510331): 20S proteasome subunit alpha 6 [K02725; EC 3.4.25.1]
LSCM1_04785 (92514789): 20S proteasome subunit alpha 2 [K02726; EC 3.4.25.1]
LSCM1_03365 (92513421): 20S proteasome subunit alpha 7 [K02727; EC 3.4.25.1]
LSCM1_04832 (92514832): 20S proteasome subunit alpha 3 [K02728; EC 3.4.25.1]
LSCM1_04796 (92514798): 20S proteasome subunit alpha 5 [K02729; EC 3.4.25.1]
LSCM1_01246 (92511380): 20S proteasome subunit alpha 1 [K02730; EC 3.4.25.1]
LSCM1_07925 (92517785): 20S proteasome subunit beta 6 [K02732; EC 3.4.25.1]
LSCM1_00032 (92510204): 20S proteasome subunit beta 4 [K02734; EC 3.4.25.1]
LSCM1_03022 (92513088): 20S proteasome subunit beta 3 [K02735; EC 3.4.25.1]
LSCM1_02462 (92512557): 20S proteasome subunit beta 7 [K02736; EC 3.4.25.1]
LSCM1_02464 (92512559): 20S proteasome subunit beta 7 [K02736; EC 3.4.25.1]
LSCM1_00167 (92510334): 20S proteasome subunit beta 5 [K02737; EC 3.4.25.1]
LSCM1_07811 (92517679): 20S proteasome subunit beta 1 [K02738; EC 3.4.25.1]
LSCM1_01148 (92511285): 20S proteasome subunit beta 2 [K02739; EC 3.4.25.1]
LSCM1_04300 (92514324): 26S proteasome regulatory subunit N1 [K03028]
LSCM1_07385 (92517269): 26S proteasome regulatory subunit N10 [K03029]
LSCM1_02125 (92512226): 26S proteasome regulatory subunit N11 [K03030]
LSCM1_01764 (92511876): 26S proteasome regulatory subunit N12 [K03031]
LSCM1_03199 (92513261): 26S proteasome regulatory subunit N2 [K03032]
LSCM1_03495 (92513549): 26S proteasome regulatory subunit N3 [K03033]
LSCM1_04664 (92514674): 26S proteasome regulatory subunit N5 [K03035]
LSCM1_08255 (92518102): 26S proteasome regulatory subunit N6 [K03036]
LSCM1_01934 (92512044): 26S proteasome regulatory subunit N7 [K03037]
LSCM1_01677 (92511789): 26S proteasome regulatory subunit N8 [K03038]
LSCM1_06292 (92516235): 26S proteasome regulatory subunit N9 [K03039]
LSCM1_02901 (92512976): 26S proteasome regulatory subunit T1 [K03061]
LSCM1_05922 (92515869): 26S proteasome regulatory subunit T2 [K03062]
LSCM1_07831 (92517699): 26S proteasome regulatory subunit T3 [K03063]
LSCM1_08094 (92517947): 26S proteasome regulatory subunit T4 [K03064]
LSCM1_02906 (92512981): 26S proteasome regulatory subunit T5 [K03065]
LSCM1_00468 (92510631): 26S proteasome regulatory subunit T6 [K03066]
LSCM1_00929 (92511067): 26S proteasome regulatory subunit N13 [K06691]
LSCM1_05663 (92515621): 26S proteasome regulatory subunit N4 [K06693]
